Pathway: Galactose metabolism - Actinospongiicola halichondriae
KEGG pathway ahai00052
Organism: Actinospongiicola halichondriae (Prokaryotes > Bacteria > Actinomycetota > Actinospongiicola)
Genes are placed on KEGG's reference pathway by orthology. The organism may not use every step.
Only part of this genome's gene assignments is listed here.
Class: Metabolism > Carbohydrate metabolism

[Reactions]
- alpha-D-Galactose => alpha-D-Galactose 1-phosphate. ATP + alpha-D-Galactose <=> ADP + alpha-D-Galactose 1-phosphate (R01092, EC 2.7.1.6). Catalysed by galactokinase: galK (AB8619_05190).
- Lactose => alpha-D-Glucose + D-Galactose. Lactose + H2O <=> alpha-D-Glucose + D-Galactose (R01678, EC 3.2.1.23). Catalysed by beta-galactosidase: AB8619_00060.
- alpha-D-Glucose <=> alpha-D-Glucose 6-phosphate. ATP + alpha-D-Glucose <=> ADP + alpha-D-Glucose 6-phosphate (R01786, EC 2.7.1.2). Catalysed by glucokinase: AB8619_06295.
- Galactan => D-Galactose. Galactan + H2O <=> D-Galactose + Galactan (R01105, EC 3.2.1.23). Catalysed by beta-galactosidase: AB8619_00060.
- D-Glucose 1-phosphate <=> UDP-glucose. UTP + D-Glucose 1-phosphate <=> Diphosphate + UDP-glucose (R00289, EC 2.7.7.9). Catalysed by UTP--glucose-1-phosphate uridylyltransferase: galU (AB8619_03360).

[Modules complete in this genome]
- Galactose degradation, Leloir pathway, galactose => alpha-D-glucose-1P (M00632)
- UDP-Gal biosynthesis, Gal => UDP-Gal (M00554)
